# Streptomycin biosynthesis - Microbulbifer celer
KEGG pathway mcel00521
Organism: Microbulbifer celer (Prokaryotes > Bacteria > other Gammaproteobacteria > Microbulbifer)
Genes are placed on KEGG's reference pathway by orthology. The organism may not use every step.
Class: Metabolism > Biosynthesis of other secondary metabolites

[dTDP-L-Rha biosynthesis, Glc-1P => dTDP-L-Rha (module M00793, complete in this genome)]
1. D-Glucose 1-phosphate => dTDP-glucose. dTTP + D-Glucose 1-phosphate <=> Diphosphate + dTDP-glucose (R02328, EC 2.7.7.24). Catalysed by glucose-1-phosphate thymidylyltransferase: rfbA (LPW13_02095).
2. dTDP-glucose => dTDP-4-oxo-6-deoxy-D-glucose. dTDP-glucose <=> dTDP-4-oxo-6-deoxy-D-glucose + H2O (R06513, EC 4.2.1.46). Catalysed by dTDP-glucose 4,6-dehydratase: rfbB (LPW13_02110).
3. dTDP-4-oxo-6-deoxy-D-glucose <=> dTDP-4-dehydro-beta-L-rhamnose (R06514, EC 5.1.3.13). Catalysed by dTDP-4-dehydrorhamnose 3,5-epimerase: rfbC (LPW13_02100).
4. dTDP-4-dehydro-beta-L-rhamnose => dTDP-L-rhamnose. dTDP-L-rhamnose + NADP+ <=> dTDP-4-dehydro-beta-L-rhamnose + NADPH + H+ (R02777, EC 1.1.1.133). Catalysed by dTDP-4-dehydrorhamnose reductase: rfbD (LPW13_02105), LPW13_11820.

[Further reactions]
- D-Glucose 1-phosphate <=> D-Glucose 6-phosphate (R08639, EC 5.4.2.2). Catalysed by phosphomannomutase / phosphoglucomutase: LPW13_16380.
- 1D-myo-Inositol 3-phosphate => myo-Inositol. 1D-myo-Inositol 3-phosphate + H2O <=> myo-Inositol + Orthophosphate (R01187, EC 3.1.3.25). Catalysed by myo-inositol-1(or 4)-monophosphatase: LPW13_03050.
- D-Glucose => D-Glucose 6-phosphate. ATP + D-Glucose <=> ADP + D-Glucose 6-phosphate (R00299, EC 2.7.1.2). Catalysed by glucokinase: glk (LPW13_13030).

[Modules complete in this genome]
- dTDP-L-Rha biosynthesis, Glc-1P => dTDP-L-Rha (M00793)
